Organism: Cryobacterium fucosi. Proteins placed by automatic annotation (unreviewed entries).

Sub-pathway: carbamoyl phosphate from L-arginine
Step 1 of 2: arginine deiminase (EC 3.5.3.6). Genes: arcA (E3T48_03440, A0A4R9BCY4)
  L-arginine + H2O = L-citrulline + NH4(+) [RHEA:19597]

Pathway: L-arginine degradation via ADI pathway (amino-acid degradation) in Cryobacterium fucosi.
